A KEGG organism pathway
Organism: Acinetobacter lanii (Prokaryotes > Bacteria > other Gammaproteobacteria > Acinetobacter)
Derived from the reference map by orthology, which does not show that the pathway is active here.

Reaction sequence 1 (genes listed for only part of it)
1. Chorismate <=> 4-Hydroxybenzoate. 4-Hydroxybenzoate + Pyruvate <=> Chorismate (R01302, EC 4.1.3.40). Catalysed by chorismate lyase: G8D99_04410.
2. 4-Hydroxybenzoate + all-trans-Polyprenyl diphosphate => 4-Hydroxy-3-polyprenylbenzoate. all-trans-Polyprenyl diphosphate + 4-Hydroxybenzoate <=> 4-Hydroxy-3-polyprenylbenzoate + Diphosphate (R05000, EC 2.5.1.39). Catalysed by 4-hydroxybenzoate polyprenyltransferase: ubiA (G8D99_04415).
3. 4-Hydroxy-3-polyprenylbenzoate => 2-Polyprenylphenol. Reaction R04985. No gene is listed for this step.
4. 2-Polyprenylphenol => 2-Polyprenyl-6-hydroxyphenol. 2-Polyprenylphenol + NADPH + H+ + Oxygen <=> 2-Polyprenyl-6-hydroxyphenol + NADP+ + H2O (R08768, EC 1.14.13.240). Catalysed by 2-polyprenylphenol 6-hydroxylase: G8D99_10790.
5. 2-Polyprenyl-6-hydroxyphenol => 2-Polyprenyl-6-methoxyphenol. 2-Polyprenyl-6-hydroxyphenol + S-Adenosyl-L-methionine <=> 2-Polyprenyl-6-methoxyphenol + S-Adenosyl-L-homocysteine (R08769, EC 2.1.1.222). Catalysed by 2-polyprenyl-6-hydroxyphenyl methylase / 3-demethylubiquinone-9 3-methyltransferase: ubiG (G8D99_15190).
6. 2-Polyprenyl-6-methoxyphenol => 2-Methoxy-6-all-trans-polyprenyl-1,4-benzoquinol. 2-Polyprenyl-6-methoxyphenol + Oxygen <=> 2-Methoxy-6-all-trans-polyprenyl-1,4-benzoquinol + H2O (R12658, EC 1.14.13.-). Catalysed by 2-octaprenyl-6-methoxyphenol hydroxylase: ubiH (G8D99_10795).
7. 2-Methoxy-6-all-trans-polyprenyl-1,4-benzoquinol => 5-Methoxy-2-methyl-3-(all-trans-polyprenyl)benzene-1,4-diol. S-Adenosyl-L-methionine + 2-Methoxy-6-all-trans-polyprenyl-1,4-benzoquinol <=> S-Adenosyl-L-homocysteine + 5-Methoxy-2-methyl-3-(all-trans-polyprenyl)benzene-1,4-diol (R09737, EC 2.1.1.201). Catalysed by demethylmenaquinone methyltransferase / 2-methoxy-6-polyprenyl-1,4-benzoquinol methylase: ubiE (G8D99_01445).
8. 5-Methoxy-2-methyl-3-(all-trans-polyprenyl)benzene-1,4-diol => 3-Demethylubiquinol. 5-Methoxy-2-methyl-3-(all-trans-polyprenyl)benzene-1,4-diol + Reduced acceptor + Oxygen <=> 3-Demethylubiquinol + Acceptor + H2O (R12067, EC 1.14.99.60). Catalysed by 3-demethoxyubiquinol 3-hydroxylase: coq7 (G8D99_05825).
9. 3-Demethylubiquinol => Ubiquinol. S-Adenosyl-L-methionine + 3-Demethylubiquinol <=> S-Adenosyl-L-homocysteine + Ubiquinol (R12657, EC 2.1.1.64). Catalysed by 2-polyprenyl-6-hydroxyphenyl methylase / 3-demethylubiquinone-9 3-methyltransferase: ubiG.

Further reactions
  Demethylmenaquinol => Menaquinol. Demethylmenaquinol + S-Adenosyl-L-methionine <=> Menaquinol + S-Adenosyl-L-homocysteine (R09736, EC 2.1.1.163). Catalysed by demethylmenaquinone methyltransferase / 2-methoxy-6-polyprenyl-1,4-benzoquinol methylase: ubiE.
  Phylloquinone => Phylloquinol. Phylloquinone + NADH + H+ <=> Phylloquinol + NAD+ (R03816, EC 1.6.5.2). Catalysed by NAD(P)H dehydrogenase (quinone): wrbA (G8D99_02095), G8D99_11155; NAD(P)H dehydrogenase (quinone): G8D99_09900.
  Links 2-Polyprenyl-3-methyl-6-methoxy-1,4-benzoquinone and 2-Polyprenyl-3-methyl-5-hydroxy-6-methoxy-1,4-benzoquinone. 2-Polyprenyl-3-methyl-6-methoxy-1,4-benzoquinone + Reduced acceptor + Oxygen <=> 2-Polyprenyl-3-methyl-5-hydroxy-6-methoxy-1,4-benzoquinone + Acceptor + H2O (R08775, EC 1.14.13.-). Catalysed by 3-demethoxyubiquinol 3-hydroxylase: coq7.
  Menaquinone => Menaquinol. Menaquinone + H+ + NADH <=> Menaquinol + NAD+ (R02964, EC 1.6.5.2). Catalysed by NAD(P)H dehydrogenase (quinone): wrbA, G8D99_11155; NAD(P)H dehydrogenase (quinone): G8D99_09900.
  2-Polyprenyl-6-methoxyphenol + Oxygen <=> 2-Polyprenyl-6-methoxy-1,4-benzoquinone + H2O (R08773, EC 1.14.13.-). Catalysed by 2-octaprenyl-6-methoxyphenol hydroxylase: ubiH.
  2-Polyprenyl-6-methoxy-1,4-benzoquinone + S-Adenosyl-L-methionine <=> 2-Polyprenyl-3-methyl-6-methoxy-1,4-benzoquinone + S-Adenosyl-L-homocysteine (R08774). Catalysed by demethylmenaquinone methyltransferase / 2-methoxy-6-polyprenyl-1,4-benzoquinol methylase: ubiE.

This pathway is Ubiquinone and other terpenoid-quinone biosynthesis - Acinetobacter lanii.
KEGG pathway alj00130
Class: Metabolism > Metabolism of cofactors and vitamins
